Terpenoid backbone biosynthesis in unclassified Bilophila (metagenomic species pangenome msp_1076)
Subsystem of Gut microbiome atlas model msp_1076, a genome-scale metabolic model of unclassified Bilophila (metagenomic species pangenome msp_1076). It holds 14 reactions.
The model file names no subsystems; reactions are grouped by the subsystem or pathway that their identifiers have in BiGG, VMH, KEGG or MetaCyc, so a group may be only a fragment of its pathway.

1. (R)-Mevalonate:NAD+ oxidoreductase (CoA-acetylating), EC 1.1.1.88
   2 NAD + CoA + Mevalonic acid <=> 2 NADH + 2 H+ + HMG-CoA  (cytosol)

2. ATP:(R)-mevalonate 5-phosphotransferase, EC 2.7.1.36
   ATP + Mevalonic acid => ADP + 5-phosphomevalonate  (cytosol)

3. ATP:(R)-5-phosphomevalonate phosphotransferase, EC 2.7.4.2
   ATP + 5-phosphomevalonate <=> ADP + 5-diphosphomevalonate  (cytosol)

4. ATP:(R)-5-diphosphomevalonate carboxy-lyase (dehydrating), EC 4.1.1.33
   ATP + 5-diphosphomevalonate => ADP + Phosphate + CO2 + Isopentenyldiphosphate  (cytosol)

5. Isopentenyl-diphosphate delta3-delta2-isomerase, EC 5.3.3.2
   Isopentenyldiphosphate <=> DMAPP  (cytosol)

6. Dimethylallyl-diphosphate:isopentenyl-diphosphate, EC 2.5.1.1, 2.5.1.10, 2.5.1.29
   Isopentenyldiphosphate + DMAPP => PPi + Geranyldiphosphate  (cytosol)

7. Geranyl-diphosphate:isopentenyl-diphosphate geranyltrans-transferase, EC 2.5.1.1, 2.5.1.10, 2.5.1.29
   Isopentenyldiphosphate + Geranyldiphosphate => PPi + Farnesyldiphosphate  (cytosol)

8. trans,trans-Farnesyl-diphosphate:isopentenyl-diphosphate, EC 2.5.1.29
   Isopentenyldiphosphate + Farnesyldiphosphate => PPi + Geranylgeranyl diphosphate  (cytosol)

9. decaprenyl synthase, EC 2.5.1.91
   7 Isopentenyldiphosphate + Farnesyldiphosphate => 7 PPi + all trans Decaprenyl diphosphate  (cytosol)

10. di-trans,poly-cis-Decaprenyl-diphosphate:isopentenyl-diphosphate, EC 2.5.1.31
   7 Isopentenyldiphosphate + trans,trans,cis-Geranylgeranyl diphosphate => 7 PPi + Bactoprenyl diphosphate  (cytosol)

11. ATP: 4-(Cytidine 5'-diphospho)-2-C-methyl-D-erythritol, EC 2.7.1.148
   ATP + 4--cytidine5-diphospho-2-C-methyl-D-erythritol <=> ADP + 2-phospho-4--cytidine5-diphospho-2-C-methyl-D-erythritol  (cytosol)

12. 1-Deoxy-D-xylulose-5-phosphate isomeroreductase, EC 1.1.1.267
   NADP + 2-C-methyl-D-erythritol4-phosphate <=> NADPH + H+ + 1-deoxy-D-xylulose5-phosphate  (cytosol)

13. isopentenyl-diphosphate:NAD(P)+ oxidoreductase, EC 1.17.1.2
   NADPH + H+ + 1-Hydroxy-2-methyl-2-butenyl 4-diphosphate => H2O + NADP + Isopentenyldiphosphate  (cytosol)

14. 1-hydroxy-2-methyl-2-(E)-butenyl 4-diphosphate reductase (dmpp), EC 1.17.1.2
   NADH + H+ + 1-Hydroxy-2-methyl-2-butenyl 4-diphosphate => H2O + NAD + DMAPP  (cytosol)